One subsystem of Path2Models BMID000000140659, a genome-scale metabolic model of Ruegeria sp. (strain TM1040): 18 reactions and 35 genes.
The model assigns no subsystems; reactions are grouped by the KEGG pathway of their KEGG reaction, so a group may be only a fragment of its pathway. Arrows are two-way because the pipeline did not curate directions.

1. D-glucose-6-phosphate:NADP+ 1-oxidoreductase, EC 1.1.1.49
   H(+) + 6-O-phosphono-D-glucono-1,5-lactone + NADPH ⇌ NADP(+) + beta-D-glucose 6-phosphate(2-)  (intracellular)
   Genes: TM1040_0377 or MetaCyc_GHCT_386_MONOMER

2. Isocitrate:NADP+ oxidoreductase (decarboxylating), EC 1.1.1.42
   CO(2) + 2-oxoglutarate + NADPH ⇌ NADP(+) + isocitrate(3-)  (intracellular)
   Genes: TM1040_0477

3. glutathione:NADP+ oxidoreductase, EC 1.6.4.2, 1.8.1.7
   H(+) + glutathione disulfide(2-) + NADPH ⇌ NADP(+) + 2 glutathione  (intracellular)
   Genes: TM1040_1957 or MetaCyc_GHCT_1989_MONOMER

4. gamma-L-glutamyl-L-cysteine:glycine ligase (ADP-forming), EC 6.3.2.3
   H(+) + glutathione + ADP + phosphate ⇌ glycine + ATP + L-gamma-glutamyl-L-cysteinate(1-)  (intracellular)
   Genes: TM1040_0450 or MetaCyc_GHCT_460_MONOMER

5. L-glutamate:L-cysteine gamma-ligase (ADP-forming), EC 6.3.2.2
   H(+) + L-gamma-glutamyl-L-cysteinate(1-) + ADP + phosphate ⇌ ATP + L-cysteine zwitterion + L-glutamate  (intracellular)
   Genes: TM1040_3076 or MetaCyc_GHCT_3127_MONOMER

6. L-cysteinylglycine dipeptidase, EC 3.4.11.1, 3.4.11.2, 3.4.11.23, 3.4.13.-, 3.4.13.18, 3.4.13.3
   H2O + L-cysteinylglycine ⇌ glycine + L-cysteine zwitterion  (intracellular)
   Genes: TM1040_0706 or TM1040_0950 or TM1040_3455 or MetaCyc_GHCT_717_MONOMER

7. R04951, EC 3.4.11.1, 3.4.11.2, 3.4.11.23, 3.4.13.-
   H2O + R-S-Cysteinylglycine ⇌ S-alkyl-L-cysteine + glycine  (intracellular)
   Genes: TM1040_0706 or TM1040_0950 or TM1040_3455

8. (5-Glutamyl)-peptide:amino-acid 5-glutamyltransferase, EC 2.3.2.2
   H2O + R-S-Glutathione ⇌ H(+) + R-S-Cysteinylglycine + L-glutamate  (intracellular)
   Genes: TM1040_0064 or TM1040_0482 or TM1040_3598

9. glutathione gamma-glutamylaminopeptidase, EC 2.3.2.2, 3.4.11.4, 3.4.19.13
   H2O + glutathione ⇌ L-cysteinylglycine + L-glutamate  (intracellular)
   Genes: TM1040_0064 or TM1040_0482 or TM1040_3598

10. glutathione:L-amino-acid 5-glutamyltransferase, EC 2.3.2.2
   H(+) + an L-amino acid + glutathione ⇌ 5-L-glutamyl amino acid + L-cysteinylglycine  (intracellular)
   Genes: TM1040_0064 or TM1040_0482 or TM1040_3598 or MetaCyc_GHCT_64_MONOMER or MetaCyc_GHCT_492_MONOMER or MetaCyc_GHCT_3669_MONOMER

11. (5-L-Glutamyl)-L-amino-acid 5-glutamyltransferase (cyclizing), EC 2.3.2.4
   H(+) + an L-amino acid + 5-oxo-L-prolinate ⇌ 5-L-glutamyl amino acid  (intracellular)

12. 5-oxo-L-proline amidohydrolase (ATP-hydrolysing), EC 3.5.2.9
   2 H2O + ATP + 5-oxo-L-prolinate ⇌ H(+) + ADP + L-glutamate + phosphate  (intracellular)
   Genes: MetaCyc_GHCT_2851_MONOMER

13. RX:glutathione R-transferase, EC 2.5.1.18
   hexyl group + R-S-Glutathione ⇌ glutathione + RX  (intracellular)
   Genes: TM1040_0042 or TM1040_0108 or TM1040_0209 or TM1040_0453 or TM1040_1560 or TM1040_1931 or TM1040_1961 or TM1040_2245 or TM1040_2825

14. 6-phospho-D-gluconate:NADP+ 2-oxidoreductase (decarboxylating), EC 1.1.1.-, 1.1.1.44
   CO(2) + D-ribulose 5-phosphate(2-) + NADPH ⇌ 6-phosphonatooxy-D-gluconate + NADP(+)  (intracellular)
   Genes: MetaCyc_GHCT_3380_MONOMER or MetaCyc_GHCT_2035_MONOMER

15. L-ornithine carboxy-lyase (putrescine-forming), EC 4.1.1.17
   H(+) + L-ornithinium(1+) ⇌ putrescine + CO(2)  (intracellular)
   Genes: TM1040_3110 or MetaCyc_GHCT_3162_MONOMER

16. S-adenosylmethioninamine:putrescine 3-aminopropyltransferase, EC 2.5.1.16
   H(+) + spermidine(3+) + 5'-S-methyl-5'-thioadenosine ⇌ putrescine + S-adenosylmethioninaminium  (intracellular)
   Genes: TM1040_1389 or MetaCyc_GHCT_1413_MONOMER

17. S-adenosylmethioninamine:spermidine 3-aminopropyltransferase, EC 2.5.1.16, 2.5.1.22
   H(+) + 5'-S-methyl-5'-thioadenosine + spermine(4+) ⇌ spermidine(3+) + S-adenosylmethioninaminium  (intracellular)
   Genes: TM1040_1389 or MetaCyc_GHCT_1413_MONOMER

18. S-adenosylmethioninamine:cadaverine 3-aminopropyltransferase, EC 2.5.1.16
   H(+) + 5'-S-methyl-5'-thioadenosine + aminopropylcadaverine ⇌ S-adenosylmethioninaminium + cadaverine  (intracellular)
   Genes: TM1040_1389

Subsystem: Glutathione metabolism